Organism: Tarenaya hassleriana
Source: MapMan bin assignment (PLAZA 5.0)

Component DDR (5):
THA.LOC104817114, THA.LOC104808322, THA.LOC104823872, THA.LOC104805549, THA.LOC104809218

Component DDW (1):
THA.LOC104818408

MapMan bin: Chromatin organisation > nucleosome remodeling > ISWI chromatin remodeling complexes > ISWI-CDD complex
Identifier: 12.4.2.4
Parent bin: Chromatin organisation > nucleosome remodeling > ISWI chromatin remodeling complexes
Child terms with annotated genes: Chromatin organisation > nucleosome remodeling > ISWI chromatin remodeling complexes > ISWI-CDD complex > component DDR (5); Chromatin organisation > nucleosome remodeling > ISWI chromatin remodeling complexes > ISWI-CDD complex > component DDW (1)
